One subsystem of EMBL GEMs Pseudomonas citronellolis SJTE 3, a genome-scale metabolic model of Pseudomonas citronellolis SJTE 3: 170 reactions and 177 genes (part 1 of 2).
The model file names no subsystems; reactions are grouped by the subsystem or pathway that their identifiers have in BiGG, VMH, KEGG or MetaCyc, so a group may be only a fragment of its pathway.

reaction | equation | compartment | EC | gene rule | PMID
1,2 diacylglycerol transport via flipping (periplasm to cytoplasm, n-C16:1) | 1,2-Diacyl-sn-glycerol (dihexadec-9-enoyl, n-C16:1) [periplasm] -> 1,2-Diacyl-sn-glycerol (dihexadec-9-enoyl, n-C16:1) [cytosol] | several | - | - | -
1,2 diacylglycerol transport via flipping (periplasm to cytoplasm, n-C18:1) | 1,2-Diacyl-sn-glycerol (dioctadec-11-enoyl, n-C18:1) [periplasm] -> 1,2-Diacyl-sn-glycerol (dioctadec-11-enoyl, n-C18:1) [cytosol] | several | - | - | -
2-Acyl-sn-glycero-3-phosphoethanolamine (n-C14:0) transporter via facilitated diffusion (periplasm) | 2-Acyl-sn-glycero-3-phosphoethanolamine (n-C14:0) [periplasm] -> 2-Acyl-sn-glycero-3-phosphoethanolamine (n-C14:0) [cytosol] | several | - | - | -
2-Acyl-sn-glycero-3-phosphoethanolamine (n-C14:1) transporter via facilitated diffusion (periplasm) | 2-Acyl-sn-glycero-3-phosphoethanolamine (n-C14:1) [periplasm] -> 2-Acyl-sn-glycero-3-phosphoethanolamine (n-C14:1) [cytosol] | several | - | - | -
2-Acyl-sn-glycero-3-phosphoethanolamine (n-C16:0) transporter via facilitated diffusion (periplasm) | 2-Acyl-sn-glycero-3-phosphoethanolamine (n-C16:0) [periplasm] -> 2-Acyl-sn-glycero-3-phosphoethanolamine (n-C16:0) [cytosol] | several | - | - | -
2-Acyl-sn-glycero-3-phosphoethanolamine (n-C18:0) transporter via facilitated diffusion (periplasm) | 2-Acyl-sn-glycero-3-phosphoethanolamine (n-C18:0) [periplasm] -> 2-Acyl-sn-glycero-3-phosphoethanolamine (n-C18:0) [cytosol] | several | - | - | -
2DHGLCNkt tpp | H+ [periplasm] + 2-Dehydro-D-gluconate [periplasm] -> H+ [cytosol] + 2-Dehydro-D-gluconate [cytosol] | several | - | WP_064583373.1 | -
3,4DHBZ1t LPAREN pp RPAREN | H+ [periplasm] + 3,4-Dihydroxybenzoate [periplasm] <-> H+ [cytosol] + 3,4-Dihydroxybenzoate [cytosol] | several | - | WP_064583600.1 | -
H+/Isovalerate symport (periplasm) | H+ [periplasm] + 3-Methylbutanoic acid [periplasm] -> H+ [cytosol] + 3-Methylbutanoic acid [cytosol] | several | - | - | -
3OXOADPt LPAREN pp RPAREN | H+ [periplasm] + 3-Oxoadipate [periplasm] <-> H+ [cytosol] + 3-Oxoadipate [cytosol] | several | - | WP_064581550.1 | -
4-hydroxybenzoaldehyde transport in via proton symport  (periplasm) | H+ [periplasm] + 4-Hydroxybenzaldehyde [periplasm] -> H+ [cytosol] + 4-Hydroxybenzaldehyde [cytosol] | several | - | - | -
4-aminobutyrate transport in via proton symport (periplasm) | 4-Aminobutanoate [periplasm] + H+ [periplasm] -> 4-Aminobutanoate [cytosol] + H+ [cytosol] | several | - | WP_064583038.1 or WP_064583876.1 | -
Cisaconitate transport periplasm | Cis-Aconitate [periplasm] -> Cis-Aconitate [cytosol] | several | - | - | -
Acetate reversible transport via proton symport (periplasm) | Acetate [periplasm] + H+ [periplasm] <-> Acetate [cytosol] + H+ [cytosol] | several | - | PcP3B5_RS20305 | -
Na+/Acetate symport (periplasm) | Acetate [periplasm] + Sodium [periplasm] <-> Acetate [cytosol] + Sodium [cytosol] | several | - | WP_064583909.1 | -
Adenine transport via proton symport (reversible) (periplasm) | Adenine [periplasm] + H+ [periplasm] <-> Adenine [cytosol] + H+ [cytosol] | several | - | WP_009617503.1 or WP_064584811.1 | -
2-oxoglutarate reversible transport via symport (periplasm) | 2-Oxoglutarate [periplasm] + H+ [periplasm] <-> 2-Oxoglutarate [cytosol] + H+ [cytosol] | several | - | PcP3B5_RS30015 or WP_064581550.1 | -
D-alanyl-D-alanine (DalaDala) transport via ABC system (periplasm) | ATP [cytosol] + H2O [cytosol] + D-Alanyl-D-alanine [periplasm] -> ADP [cytosol] + D-Alanyl-D-alanine [cytosol] + H+ [cytosol] + Phosphate [cytosol] | several | - | (WP_009617722.1 and PcP3B5_RS05480 and WP_064582043.1 and WP_064582044.1 and WP_064582059.1) or (WP_009617722.1 and PcP3B5_RS05480 and WP_064582043.1 and WP_064582059.1 and WP_064583449.1) | -
Allantoin transport in via proton symport (periplasm) | Allantoin [periplasm] + H+ [periplasm] <-> Allantoin [cytosol] + H+ [cytosol] | several | - | WP_064585014.1 | -
L-arabinose transport via proton antiport (periplasm) | L-Arabinose [cytosol] + H+ [periplasm] -> H+ [cytosol] + L-Arabinose [periplasm] | several | - | WP_064582604.1 | -
Arsenite efflux via ATP hydrolysis (periplasm) | Arsenite [cytosol] + ATP [cytosol] + H2O [cytosol] -> ADP [cytosol] + H+ [cytosol] + Phosphate [cytosol] + Arsenite [periplasm] | several | 3.6.3.16 | WP_064583540.1 | -
Arsenate reversible transport via symport (periplasm) | H+ [periplasm] + Arsenate [periplasm] <-> Arsenate [cytosol] + H+ [cytosol] | several | - | - | -
L-aspartate transport via ABC system (periplasm) | ATP [cytosol] + H2O [cytosol] + L-Aspartate [periplasm] -> ADP [cytosol] + L-Aspartate [cytosol] + H+ [cytosol] + Phosphate [cytosol] | several | 3.6.3.21 | (PcP3B5_RS25075 and WP_009616000.1 and WP_064584261.1 and WP_064584262.1) or (WP_043273076.1 and PcP3B5_RS24460 and WP_043273082.1 and WP_043313461.1) | -
Aspartate transport via proton symport (2 H) (periplasm) | L-Aspartate [periplasm] + 2 H+ [periplasm] -> L-Aspartate [cytosol] + 2 H+ [cytosol] | several | - | PcP3B5_RS20305 or WP_058072121.1 or WP_064583035.1 | -
L-aspartate transport in via proton symport (periplasm) | L-Aspartate [periplasm] + H+ [periplasm] -> L-Aspartate [cytosol] + H+ [cytosol] | several | - | gltP | -
Butanesulfonate transport via ABC system (periplasm) | ATP [cytosol] + H2O [cytosol] + Butanesulfonate [periplasm] -> ADP [cytosol] + Butanesulfonate [cytosol] + H+ [cytosol] + Phosphate [cytosol] | several | - | (WP_009613191.1 and PcP3B5_RS26845 and tauA) or (PcP3B5_RS28295 and PcP3B5_RS26845 and tauA) or (WP_009613687.1 and WP_043272099.1 and WP_064583693.1) or (WP_009613687.1 and WP_064583693.1 and WP_064585026.1) or (ettA and WP_064584517.1 and WP_064585026.1) or (WP_009622129.1 and PcP3B5_RS26845 and tauA) or (WP_043270214.1 and PcP3B5_RS14900 and WP_064583251.1) or (WP_064583693.1 and WP_064584517.1 and WP_064585026.1) | -
Butyrate transport via proton symport, reversible (periplasm) | Butyrate (n-C4:0) [periplasm] + H+ [periplasm] <-> Butyrate (n-C4:0) [cytosol] + H+ [cytosol] | several | - | WP_064583276.1 | -
Benzoate transport in via proton symport (periplasm) | H+ [periplasm] + Benzoate [periplasm] -> H+ [cytosol] + Benzoate [cytosol] | several | - | PcP3B5_RS20305 or WP_064583590.1 | -
Calcium transport via ABC system (periplasm) | ATP [cytosol] + H2O [cytosol] + Calcium [periplasm] -> ADP [cytosol] + Calcium [cytosol] + H+ [cytosol] + Phosphate [cytosol] | several | 3.6.3.8 | WP_064582618.1 | -
L-Cysteinylglycine (Cys-Gly) transport via ABC system (periplasm) | ATP [cytosol] + H2O [cytosol] + Cys-Gly [periplasm] -> ADP [cytosol] + Cys-Gly [cytosol] + H+ [cytosol] + Phosphate [cytosol] | several | - | (WP_009617722.1 and PcP3B5_RS05480 and WP_064582043.1 and WP_064582044.1 and WP_064582059.1) or (WP_009617722.1 and PcP3B5_RS05480 and WP_064582043.1 and WP_064582059.1 and WP_064583449.1) | -
Choline transport via proton symport (periplasm) | Choline [periplasm] + H+ [periplasm] -> Choline [cytosol] + H+ [cytosol] | several | - | betT or WP_064582710.1 | -
CITt kt | Citrate [periplasm] + H+ [periplasm] -> Citrate [cytosol] + H+ [cytosol] | several | - | PcP3B5_RS30170 or WP_064583803.1 | -
CO2 transporter via diffusion (periplasm) | CO2 [periplasm] <-> CO2 [cytosol] | several | - | none (spontaneous) | -
L-carnitine outward transport (H+ antiport) | L-Carnitine [periplasm] + H+ [periplasm] <-> L-Carnitine [cytosol] + H+ [cytosol] | several | - | WP_064581572.1 or WP_064584900.1 | -
Cytosine transport in via proton symport (periplasm) | Cytosine [periplasm] + H+ [periplasm] -> Cytosine [cytosol] + H+ [cytosol] | several | - | codB or WP_058490537.1 | -
Crotonobetaine transport via ABC system (periplasm) | ATP [cytosol] + H2O [cytosol] + Crotonobetaine [periplasm] -> ADP [cytosol] + Crotonobetaine [cytosol] + H+ [cytosol] + Phosphate [cytosol] | several | - | - | -
Cronobetaine outward transport (H+ antiport) | Crotonobetaine [periplasm] + H+ [periplasm] <-> Crotonobetaine [cytosol] + H+ [cytosol] | several | - | WP_064581572.1 or WP_064584900.1 | -
D-alanine transport in via proton symport (periplasm) | D-Alanine [periplasm] + H+ [periplasm] -> D-Alanine [cytosol] + H+ [cytosol] | several | - | - | -
D-lactate transport via proton symport (periplasm) | H+ [periplasm] + D-Lactate [periplasm] <-> H+ [cytosol] + D-Lactate [cytosol] | several | - | WP_009613081.1 or WP_064583756.1 | -
Ethanesulfonate transport via ABC system (periplasm) | ATP [cytosol] + H2O [cytosol] + Ethanesulfonate [periplasm] -> ADP [cytosol] + Ethanesulfonate [cytosol] + H+ [cytosol] + Phosphate [cytosol] | several | - | (WP_009613191.1 and PcP3B5_RS26845 and tauA) or (WP_009613687.1 and WP_043272099.1 and WP_064583693.1) or (WP_009613687.1 and WP_064583693.1 and WP_064585026.1) or (ettA and WP_064584517.1 and WP_064585026.1) or (WP_043270214.1 and PcP3B5_RS14900 and WP_064583251.1) or (WP_043272099.1 and WP_043272101.1 and WP_064582718.1) or (WP_064583693.1 and WP_064584517.1 and WP_064585026.1) | -
Ethanol reversible transport via diffusion (periplasm) | Ethanol [periplasm] <-> Ethanol [cytosol] | several | - | none (spontaneous) | -
Iron (II) transport via ABC system (GTP) (periplasm) | GTP [cytosol] + H2O [cytosol] + Fe2+ [periplasm] -> Fe2+ [cytosol] + GDP [cytosol] + H+ [cytosol] + Phosphate [cytosol] | several | - | hflX | -
Iron (III) transport via ABC system (GTP) (periplasm) | GTP [cytosol] + H2O [cytosol] + Fe3+ [periplasm] -> Fe3+ [cytosol] + GDP [cytosol] + H+ [cytosol] + Phosphate [cytosol] | several | - | hflX | -
Enterochelin transport2 via ABC system periplasm | ATP [cytosol] + Enterochelin [cytosol] + H2O [cytosol] -> ADP [cytosol] + H+ [cytosol] + Phosphate [cytosol] + Enterochelin [periplasm] | several | - | PcP3B5_RS11840 | -
Enterochelin transport (secretion) | Enterochelin [cytosol] + H+ [periplasm] -> H+ [cytosol] + Enterochelin [periplasm] | several | - | WP_064584488.1 | -
Fumarate transport via proton symport (2 H) (periplasm) | Fumarate [periplasm] + 2 H+ [periplasm] -> Fumarate [cytosol] + 2 H+ [cytosol] | several | - | PcP3B5_RS20305 or WP_058072121.1 or WP_064583035.1 | -
Sn-glycerol-3-phosphoglycerol transport via ABC system (periplasm) | ATP [cytosol] + H2O [cytosol] + Glycerophosphoglycerol [periplasm] -> ADP [cytosol] + Glycerophosphoglycerol [cytosol] + H+ [cytosol] + Phosphate [cytosol] | several | - | - | -
D-galacturonate transport via proton symport, reversible (periplasm) | D-Galacturonate [periplasm] + H+ [periplasm] <-> D-Galacturonate [cytosol] + H+ [cytosol] | several | - | WP_009623022.1 | -
D-glucose transport via ABC system (periplasm) | ATP [cytosol] + H2O [cytosol] + D-Glucose [periplasm] -> ADP [cytosol] + D-Glucose [cytosol] + H+ [cytosol] + Phosphate [cytosol] | several | 3.6.3.17 | WP_064582379.1 and WP_064582381.1 and WP_064582383.1 and WP_064582385.1 | -
D-gluconate transport via proton symport, reversible (periplasm) | D-Gluconate [periplasm] + H+ [periplasm] <-> D-Gluconate [cytosol] + H+ [cytosol] | several | - | WP_064584462.1 | -
D-glucuronate transport via proton symport, reversible (periplasm) | D-Glucuronate [periplasm] + H+ [periplasm] <-> D-Glucuronate [cytosol] + H+ [cytosol] | several | - | WP_009623022.1 or PcP3B5_RS23825 | -
L-glutamate transport via ABC system (periplasm) | ATP [cytosol] + H2O [cytosol] + L-Glutamate [periplasm] -> ADP [cytosol] + L-Glutamate [cytosol] + H+ [cytosol] + Phosphate [cytosol] | several | 3.6.3.21 | (PcP3B5_RS25075 and WP_009616000.1 and WP_064584261.1 and WP_064584262.1) or (WP_043273076.1 and PcP3B5_RS24460 and WP_043273082.1 and WP_043313461.1) | -
L-glutamate transport via proton symport, reversible (periplasm) | L-Glutamate [periplasm] + H+ [periplasm] <-> L-Glutamate [cytosol] + H+ [cytosol] | several | - | gltP | -
Glycine betaine transport via ABC system (periplasm) | ATP [cytosol] + H2O [cytosol] + Glycine betaine [periplasm] -> ADP [cytosol] + Glycine betaine [cytosol] + H+ [cytosol] + Phosphate [cytosol] | several | - | choW and PcP3B5_RS01020 and WP_064581599.1 | -
Glycine betaine transport via proton symport (periplasm) | Glycine betaine [periplasm] + H+ [periplasm] -> Glycine betaine [cytosol] + H+ [cytosol] | several | - | WP_064581572.1 or WP_064582710.1 | -
Glycerol-3-phosphate : phosphate antiporter (periplasm) | Phosphate [cytosol] + Glycerol 3-phosphate [periplasm] -> Glycerol 3-phosphate [cytosol] + Phosphate [periplasm] | several | - | WP_064583612.1 | -
Glycolate transport via proton symport, reversible (periplasm) | Glycolate [periplasm] + H+ [periplasm] <-> Glycolate [cytosol] + H+ [cytosol] | several | - | WP_009613081.1 or WP_064583756.1 | -
Glycolate transport via sodium symport (periplasm) | Glycolate [periplasm] + Sodium [periplasm] -> Glycolate [cytosol] + Sodium [cytosol] | several | - | WP_064583909.1 | -
Glycerol transport via channel (periplasm) | Glycerol [cytosol] <-> Glycerol [periplasm] | several | - | none (spontaneous) | -
Glycine transport in via proton symport (periplasm) | Glycine [periplasm] + H+ [periplasm] -> Glycine [cytosol] + H+ [cytosol] | several | - | WP_064582710.1 | -
Glycine transport in via sodium symport (periplasm) | Glycine [periplasm] + Sodium [periplasm] -> Glycine [cytosol] + Sodium [cytosol] | several | - | WP_064583318.1 | -
Guanine transport in via proton symport (periplasm) | Guanine [periplasm] + H+ [periplasm] -> Guanine [cytosol] + H+ [cytosol] | several | - | WP_064584811.1 | -
H2O transport via diffusion (periplasm) | H2O [periplasm] <-> H2O [cytosol] | several | - | WP_064583860.1 (can also be spontaneous) | -
Hydrogen transport diffusion (periplasm) | H2 [periplasm] <-> H2 [cytosol] | several | - | none (spontaneous) | -
3-hydroxycinnamic acid transport via proton symport, reversible (periplasm) | 3-hydroxycinnamic acid [periplasm] + H+ [periplasm] <-> 3-hydroxycinnamic acid [cytosol] + H+ [cytosol] | several | - | WP_064583239.1 or WP_064583482.1 | -
Hexanoate transport via proton symport, reversible (periplasm) | H+ [periplasm] + Hexanoate (n-C6:0) [periplasm] <-> H+ [cytosol] + Hexanoate (n-C6:0) [cytosol] | several | - | WP_064583276.1 | -
L-histidine transport via ABC system (periplasm) | ATP [cytosol] + H2O [cytosol] + L-Histidine [periplasm] -> ADP [cytosol] + H+ [cytosol] + L-Histidine [cytosol] + Phosphate [cytosol] | several | 3.6.3.21 | (PcP3B5_RS12410 and WP_058489249.1) or (PcP3B5_RS07040 and PcP3B5_RS07025 and WP_064582200.1 and WP_064582201.1) or (WP_043273076.1 and PcP3B5_RS24460 and WP_043273082.1 and WP_043313461.1) | -
L-histidine reversible transport via proton symport (periplasm) | H+ [periplasm] + L-Histidine [periplasm] <-> H+ [cytosol] + L-Histidine [cytosol] | several | - | PcP3B5_RS09470 | -
3-(3-hydroxyphenyl)propionate transport via proton symport, reversible (periplasm) | 3-(3-hydroxy-phenyl)propionate [periplasm] + H+ [periplasm] <-> 3-(3-hydroxy-phenyl)propionate [cytosol] + H+ [cytosol] | several | - | WP_064583239.1 or WP_064583482.1 | -
ICITt kt | H+ [periplasm] + Isocitrate [periplasm] <-> H+ [cytosol] + Isocitrate [cytosol] | several | - | PcP3B5_RS30170 or WP_064583803.1 | -
L-isoleucine transport via ABC system (periplasm) | ATP [cytosol] + H2O [cytosol] + L-Isoleucine [periplasm] -> ADP [cytosol] + H+ [cytosol] + L-Isoleucine [cytosol] + Phosphate [cytosol] | several | - | (WP_043273076.1 and PcP3B5_RS24460 and WP_043273082.1 and WP_043313461.1) or (WP_009613406.1 and PcP3B5_RS27515 and PcP3B5_RS27525 and PcP3B5_RS27530 and WP_064584662.1) or (PcP3B5_RS07245 and livH and PcP3B5_RS07225 and WP_064582228.1 and WP_064582230.1) | -
L-isoleucine reversible transport via proton symport (periplasm) | H+ [periplasm] + L-Isoleucine [periplasm] <-> H+ [cytosol] + L-Isoleucine [cytosol] | several | - | WP_064583575.1 | -
Indole transport via proton symport, irreversible (periplasm) | H+ [cytosol] + Indole [cytosol] -> H+ [periplasm] + Indole [periplasm] | several | - | mexA or (mexA and WP_064581758.1) or (mexA and WP_043318362.1 and WP_064584691.1) or (mexA and WP_064581758.1 and WP_064584691.1) | -
Isethionate transport via ABC system (periplasm) | ATP [cytosol] + H2O [cytosol] + Isethionic acid [periplasm] -> ADP [cytosol] + H+ [cytosol] + Isethionic acid [cytosol] + Phosphate [cytosol] | several | - | (WP_009613191.1 and PcP3B5_RS26845 and tauA) or (PcP3B5_RS28295 and PcP3B5_RS26845 and tauA) or (WP_009613687.1 and WP_043272099.1 and WP_064583693.1) or (WP_009613687.1 and WP_064583693.1 and WP_064585026.1) or (ettA and WP_064584517.1 and WP_064585026.1) or (WP_009622129.1 and PcP3B5_RS26845 and tauA) or (WP_043270214.1 and PcP3B5_RS14900 and WP_064583251.1) or (WP_043272099.1 and WP_043272101.1 and WP_064582718.1) or (WP_064583693.1 and WP_064584517.1 and WP_064585026.1) | -
Lactose transport via proton aniport (periplasm) | Lactose [cytosol] + H+ [periplasm] -> H+ [cytosol] + Lactose [periplasm] | several | - | WP_064582604.1 | -
L-leucine transport via ABC system (periplasm) | ATP [cytosol] + H2O [cytosol] + L-Leucine [periplasm] -> ADP [cytosol] + H+ [cytosol] + L-Leucine [cytosol] + Phosphate [cytosol] | several | - | (WP_043273076.1 and PcP3B5_RS24460 and WP_043273082.1 and WP_043313461.1) or (WP_009613406.1 and PcP3B5_RS27515 and PcP3B5_RS27525 and PcP3B5_RS27530 and WP_064584662.1) or (PcP3B5_RS07245 and livH and PcP3B5_RS07225 and WP_064582228.1 and WP_064582230.1) | -
L-leucine reversible transport via proton symport (periplasm) | H+ [periplasm] + L-Leucine [periplasm] <-> H+ [cytosol] + L-Leucine [cytosol] | several | - | WP_064583575.1 | -
L-lactate reversible transport via proton symport (periplasm) | H+ [periplasm] + L-Lactate [periplasm] <-> H+ [cytosol] + L-Lactate [cytosol] | several | - | WP_009613081.1 or WP_064583756.1 | -
D-Malate transport via proton symport (2 H) (periplasm) | 2 H+ [periplasm] + D-Malate [periplasm] -> 2 H+ [cytosol] + D-Malate [cytosol] | several | - | PcP3B5_RS20305 or WP_058072121.1 or WP_064583035.1 | -
Malate transport via proton symport (2 H) (periplasm) | 2 H+ [periplasm] + L-Malate [periplasm] -> 2 H+ [cytosol] + L-Malate [cytosol] | several | - | PcP3B5_RS20305 or WP_058072121.1 or WP_064583035.1 | -
Methanol reversible transport via diffusion (periplasm) | Methanol [periplasm] <-> Methanol [cytosol] | several | - | none (spontaneous) | -
L-methionine transport via ABC system (periplasm) | ATP [cytosol] + H2O [cytosol] + L-Methionine [periplasm] -> ADP [cytosol] + H+ [cytosol] + L-Methionine [cytosol] + Phosphate [cytosol] | several | - | (WP_058487908.1 and PcP3B5_RS00345) or (WP_009615009.1 and PcP3B5_RS00340 and WP_058487908.1) or (WP_058487908.1 and PcP3B5_RS00345 and WP_064584493.1) or (WP_043273076.1 and PcP3B5_RS24460 and WP_043273082.1 and WP_043313461.1) | -
Methanesulfonate transport via ABC system (periplasm) | ATP [cytosol] + H2O [cytosol] + Methanesulfonate [periplasm] -> ADP [cytosol] + H+ [cytosol] + Methanesulfonate [cytosol] + Phosphate [cytosol] | several | - | (WP_009613191.1 and PcP3B5_RS26845 and tauA) or (WP_009613687.1 and WP_043272099.1 and WP_064583693.1) or (WP_009613687.1 and WP_064583693.1 and WP_064585026.1) or (ettA and WP_064584517.1 and WP_064585026.1) or (WP_043270214.1 and PcP3B5_RS14900 and WP_064583251.1) or (WP_043272099.1 and WP_043272101.1 and WP_064582718.1) or (WP_064583693.1 and WP_064584517.1 and WP_064585026.1) | -
XYLtpp | M-Xylene [periplasm] <-> M-Xylene [cytosol] | several | - | - | -
Ammonium transport out via K+ antiport (periplasm) | Potassium [cytosol] + Ammonium [periplasm] -> Ammonium [cytosol] + Potassium [periplasm] | several | - | WP_064582495.1 | -
Nitrate transport via ABC system (periplasm) | ATP [cytosol] + H2O [cytosol] + Nitrate [periplasm] -> ADP [cytosol] + H+ [cytosol] + Nitrate [cytosol] + Phosphate [cytosol] | several | 3.6.3.26 | WP_043270214.1 and WP_082936730.1 | -
Nitrate transport in via proton symport (periplasm) | H+ [periplasm] + Nitrate [periplasm] -> H+ [cytosol] + Nitrate [cytosol] | several | - | PcP3B5_RS24535 | -
Oxaloacetate transport via proton symport 2 H  periplasm | 2 H+ [periplasm] + Oxaloacetate [periplasm] -> 2 H+ [cytosol] + Oxaloacetate [cytosol] | several | - | PcP3B5_RS20305 or WP_043271732.1 or WP_058072121.1 | -
Orotate transport via proton symport (2 H) (periplasm) | 2 H+ [periplasm] + Orotate [periplasm] -> 2 H+ [cytosol] + Orotate [cytosol] | several | - | PcP3B5_RS20305 or WP_058072121.1 or WP_064583035.1 | -
Oxalate:Formate antiporter (periplasm) | Formate [cytosol] + Oxalate [periplasm] <-> Oxalate [cytosol] + Formate [periplasm] | several | - | - | -
Phosphatidate transport via ABC system (n-C12:0, periplasm) | ATP [cytosol] + H2O [cytosol] + 1,2-didodecanoyl-sn-glycerol 3-phosphate [cytosol] -> ADP [cytosol] + H+ [cytosol] + Phosphate [cytosol] + 1,2-didodecanoyl-sn-glycerol 3-phosphate [periplasm] | several | - | PcP3B5_RS21005 or WP_064582892.1 | -
Phosphatidate transport via ABC system (n-C14:0, periplasm) | ATP [cytosol] + H2O [cytosol] + 1,2-ditetradecanoyl-sn-glycerol 3-phosphate [cytosol] -> ADP [cytosol] + H+ [cytosol] + Phosphate [cytosol] + 1,2-ditetradecanoyl-sn-glycerol 3-phosphate [periplasm] | several | - | PcP3B5_RS21005 or WP_064582892.1 | -
Phosphatidate transport via ABC system (n-C14:1, periplasm) | ATP [cytosol] + H2O [cytosol] + 1,2-ditetradec-7-enoyl-sn-glycerol 3-phosphate [cytosol] -> ADP [cytosol] + H+ [cytosol] + Phosphate [cytosol] + 1,2-ditetradec-7-enoyl-sn-glycerol 3-phosphate [periplasm] | several | - | PcP3B5_RS21005 or WP_064582892.1 | -

Subsystem: Transport, Inner Membrane